Pathway: map04900 - Baudoinia panamericana
KEGG pathway bcom04900
Organism: Baudoinia panamericana (Eukaryotes > Fungi > Ascomycetes > Dothideomycetes)
Projected from a reference pathway through KEGG orthologs, so not all of it need apply to this organism.
Only part of this genome's gene assignments is listed here.

Genes
- BAUCODRAFT_36558: hypothetical protein [K01052; EC 3.1.1.13]
- BAUCODRAFT_73491: hypothetical protein [K01054; EC 3.1.1.23]
- BAUCODRAFT_222420: hypothetical protein [K01495; EC 3.5.4.16]
- BAUCODRAFT_32187: hypothetical protein [K01593; EC 4.1.1.28, 4.1.1.105]
- BAUCODRAFT_451015: hypothetical protein [K03083; EC 2.7.11.26]
- BAUCODRAFT_149446: hypothetical protein [K03283]
- BAUCODRAFT_33904: hypothetical protein [K03283]
- BAUCODRAFT_561772: hypothetical protein [K04079]
- BAUCODRAFT_71828: hypothetical protein [K04371; EC 2.7.11.24]
- BAUCODRAFT_65159: hypothetical protein [K04630]
- BAUCODRAFT_54799: hypothetical protein [K06067; EC 3.5.1.98]
- BAUCODRAFT_76649: hypothetical protein [K07203; EC 2.7.11.1]
- BAUCODRAFT_29275: hypothetical protein [K07375]
- BAUCODRAFT_62964: hypothetical protein [K15156]
